A KEGG organism pathway
Organism: Cherax quadricarinatus (Australian red claw crayfish) (Eukaryotes > Animals > other Arthropods > Crustaceans)
Projected from a reference pathway through KEGG orthologs, so not all of it need apply to this organism.

[Reactions]
* Malonyl-[acp] methyl ester => 3-Ketoglutaryl-[acp] methyl ester. Malonyl-[acp] methyl ester + Malonyl-[acyl-carrier protein] <=> 3-Ketoglutaryl-[acp] methyl ester + CO2 + Acyl-carrier protein (R10115, EC 2.3.1.179). Catalysed by 3-oxoacyl-[acyl-carrier-protein] synthase II: 128698556.
* Glutaryl-[acp] methyl ester => 3-Ketopimeloyl-[acp] methyl ester. Glutaryl-[acp] methyl ester + Malonyl-[acyl-carrier protein] <=> 3-Ketopimeloyl-[acp] methyl ester + CO2 + Acyl-carrier protein (R10119, EC 2.3.1.179). Catalysed by 3-oxoacyl-[acyl-carrier-protein] synthase II: 128698556.

Name of this pathway: Biotin metabolism - Cherax quadricarinatus (Australian red claw crayfish)
KEGG pathway cqd00780
Class: Metabolism > Metabolism of cofactors and vitamins
